Steroid hormone biosynthesis in Galactobacillus timonensis
Subsystem of 2041840.3 (emmamglass/ProbioticsAndWomensHealth), a genome-scale metabolic model of Galactobacillus timonensis. It holds 5 reactions and 2 genes.
The model file names no subsystems; reactions are grouped by the subsystem or pathway that their identifiers have in BiGG, VMH, KEGG or MetaCyc, so a group may be only a fragment of its pathway.
The model names genes by KEGG entries, such as svt:SVTN_35935. These are probably homologs, not this organism's own genes.

1. Cortol:NAD+ oxidoreductase (rxn03304_c), EC 1.1.1.53
   Cortol + NAD ⇌ Urocortisol + NADH + H+  (cytosol)
   Genes: svt:SVTN_35935

2. Cortolone:NAD+ oxidoreductase (rxn03301_c), EC 1.1.1.53
   Cortolone + NAD ⇌ Urocortisone + NADH + H+  (cytosol)
   Genes: svt:SVTN_35935

3. 3Alpha,20Alpha,21-Trihydroxy-5Beta-Pregnane-11-One:Nad+ Oxidoreductase (rxn03313_c), EC 1.1.1.53
   3alpha,20alpha,21-Trihydroxy-5beta-pregnane-11-one + NAD ⇌ 5beta-Pregnane-3alpha,21-diol-11,20-dione + NADH + H+  (cytosol)
   Genes: svt:SVTN_35935

4. Pregnanediol:NAD+ oxidoreductase (rxn03316_c), EC 1.1.1.53
   Diol + NAD ⇌ 3alpha-Hydroxy-5beta-pregnane-20-one + NADH + H+  (cytosol)
   Genes: svt:SVTN_35935

5. Estrone 3-sulfate sulfohydrolase (rxn02798_c), EC 3.1.6.1, 3.1.6.2
   Estrone 3-sulfate + H2O → Estrone + Sulfate + H+  (cytosol)
   Genes: vir:X953_15095